Triacylglycerol biosynthesis in Neoundibacterium parvum

Class: Glycerolipid metabolism. Proteins placed by automatic annotation (unreviewed entries).

Member: diacylglycerol O-acyltransferase (EC 2.3.1.20). Genes: EJN92_20200 (A0A3S5HMC5)
  an acyl-CoA + a 1,2-diacyl-sn-glycerol = a triacyl-sn-glycerol + CoA [RHEA:10868]
